MapMan bin: RNA biosynthesis > RNA polymerase II-dependent transcription > transcription termination
Species: Lotus japonicus
Database: MapMan bin assignment (MapMan store resource 543)
Identifier: 15.3.6
Parent bin: RNA biosynthesis > RNA polymerase II-dependent transcription
Child terms with annotated genes: RNA biosynthesis > RNA polymerase II-dependent transcription > transcription termination > helicase (SEN1) (1); RNA biosynthesis > RNA polymerase II-dependent transcription > transcription termination > R-loop removal (11)

RNA biosynthesis > RNA polymerase II-dependent transcription > transcription termination > helicase (SEN1) (1):
lotjagi3g1v0000400

RNA biosynthesis > RNA polymerase II-dependent transcription > transcription termination > R-loop removal (11):
- lotjagi6g1v0103100
- lotjagi2g1v0250200
- lotjagi2g1v0250400
- lotjagi5g1v0211400
- lotjagi3g1v0162700
- lotjagi4g1v0161500
- lotjagi5g1v0181900
- lotjagi2g1v0250300_lc
- lotjagi2g1v0452300
- lotjagi3g1v0010700
- lotjagi3g1v0358000
